Flagellar assembly - Zoogloeaceae bacteirum Par-f-2
KEGG pathway zpa02040
Organism: Zoogloeaceae bacteirum Par-f-2 (Prokaryotes > Bacteria > Betaproteobacteria > unclassified Zoogloeaceae)
Genes are placed on KEGG's reference pathway by orthology. The organism may not use every step.
Class: Cellular Processes > Cell motility

Genes
  C3497_09225: flagellar hook-basal body complex protein FliE [K02408]
  C3497_09240: flagellar basal body M-ring protein FliF [K02409]
  C3497_09245: flagellar motor switch protein FliG [K02410]
  C3497_09250: flagellar assembly protein FliH [K02411]
  fliI (C3497_09255): flagellar protein export ATPase FliI [K02412; EC 7.4.2.8]
  fliJ (C3497_09260): flagellar export protein FliJ [K02413]
  C3497_09265: hypothetical protein [K02414]
  C3497_09270: flagellar basal body protein FliL [K02415]
  C3497_09275: flagellar motor switch protein FliM [K02416]
  C3497_09280: flagellar motor switch protein FliN [K02417]
  fliO (C3497_09285): flagellar biosynthetic protein FliO [K02418]
  fliP (C3497_09290): flagellar biosynthetic protein FliP [K02419]
  fliQ (C3497_09295): flagellar biosynthetic protein FliQ [K02420]
  fliR (C3497_09300): flagellar biosynthetic protein FliR [K02421]
  flhA (C3497_03715): flagellar biosynthesis protein FlhA [K02400]
  C3497_03710: flagellar biosynthetic protein FlhB [K02401]
  C3497_09365: flagellar basal body P-ring formation protein FlgA [K02386]
  flgB (C3497_09360): flagellar basal body rod protein FlgB [K02387]
  flgC (C3497_09355): flagellar basal body rod protein FlgC [K02388]
  C3497_09350: flagellar hook assembly protein FlgD [K02389]
  flgE (C3497_09345): flagellar hook protein FlgE [K02390]
  flgF (C3497_09340): flagellar basal-body rod protein FlgF [K02391]
  flgG (C3497_09335): flagellar basal-body rod protein FlgG [K02392]
  C3497_09330: flagellar biosynthesis protein FlgH [K02393]
  C3497_09325: flagellar biosynthesis protein FlgI [K02394]
  flgJ (C3497_09320): flagellar assembly peptidoglycan hydrolase FlgJ [K02395]
  C3497_09315: flagellar hook-associated protein FlgK [K02396]
  flgL (C3497_09310): flagellar hook-associated protein 3 [K02397]
  C3497_09145: flagellin [K02406]
  C3497_09155: flagellin [K02406]
  C3497_09165: flagellar hook-associated protein [K02407]
  fliS (C3497_09170): flagellar export chaperone FliS [K02422]
  C3497_09175: flagellar protein FliT [K02423]
  motA (C3497_05925): flagellar motor stator protein MotA [K02556]
  C3497_03740: flagellar motor protein [K02556]
  C3497_05930: motility protein MotB [K02557]
  C3497_03745: flagellar motor protein MotD [K02557]
  flgM (C3497_09370): flagellar biosynthesis anti-sigma factor FlgM [K02398]
  C3497_09375: flagellar protein FlgN [K02399]
  C3497_12230: RNA polymerase sigma factor RpoD [K03086]
  C3497_05915: flagellar transcriptional regulator FlhD [K02403]
  C3497_05920: flagellar transcriptional regulator FlhC [K02402]
  C3497_13655: RNA polymerase factor sigma-54 [K03092]
  C3497_09230: sigma-54-dependent Fis family transcriptional regulator [K10943]
  C3497_03735: RNA polymerase sigma factor FliA [K02405]
